Organism: Pedobacter terrae. Proteins placed by automatic annotation (unreviewed entries).

Sub-pathway: protoheme from protoporphyrin-IX
Step 1 of 1: protoporphyrin ferrochelatase (EC 4.98.1.1); coproporphyrin ferrochelatase (EC 4.99.1.9). Genes: hemH (SAMN05421827_11523, A0A1G7Z0V5)
  heme b + 2 H(+) = protoporphyrin IX + Fe(2+) [RHEA:22584]
  Fe-coproporphyrin III + 2 H(+) = coproporphyrin III + Fe(2+) [RHEA:49572]

Pathway: protoheme biosynthesis (porphyrin-containing compound metabolism) in Pedobacter terrae.
